Gut microbiome atlas model msp_0563: Porphyrin and chlorophyll metabolism
Organism: unclassified Lachnospiraceae (metagenomic species pangenome msp_0563)
41 reactions.
The model file names no subsystems; reactions are grouped by the subsystem or pathway that their identifiers have in BiGG, VMH, KEGG or MetaCyc, so a group may be only a fragment of its pathway.

1. 5-Aminolevulinate hydro-lyase(adding 5-aminolevulinate and, EC 4.2.1.24
   2 5-Aminolevulinate → 2 H2O + H+ + Porphobilinogen  (cytosol)

2. Porphobilinogen ammonia-lyase (polymerizing), EC 2.5.1.61, 4.3.1.8
   H2O + 4 Porphobilinogen → 4 NH3 + Hydroxymethylbilane  (cytosol)

3. Hydroxymethylbilane hydro-lyase(cyclizing), EC 4.2.1.75
   Hydroxymethylbilane ⇌ H2O + UroporphyrinogenIII  (cytosol)

4. S-Adenosyl-L-methionine:uroporphyrin-III C-methyltransferase, EC 2.1.1.107
   2 S-Adenosyl-L-methionine + UroporphyrinogenIII ⇌ 2 S-Adenosyl-homocysteine + 2 H+ + Precorrin 2  (cytosol)

5. S-Adenosyl-L-methionine:precorrin-4 C20-methyltransferase, EC 2.1.1.130
   S-Adenosyl-L-methionine + H+ + Precorrin 2 ⇌ S-Adenosyl-homocysteine + Precorrin 3A  (cytosol)

6. S-Adenosyl-L-methionine:1-precorrin-6Y C5,15-methyltransferase, EC 2.1.1.132
   2 S-Adenosyl-L-methionine + Precorrin 6B ⇌ CO2 + 2 S-Adenosyl-homocysteine + 2 H+ + Precorrin 8  (cytosol)

7. S-Adenosyl-L-methionine:precorrin-3B C17-methyltransferase, EC 2.1.1.131
   S-Adenosyl-L-methionine + Precorrin 3B ⇌ S-Adenosyl-homocysteine + 2 H+ + Precorrin 4  (cytosol)

8. S-adenosyl-L-methionine:precorrin-4 C11 methyltransferase, EC 2.1.1.133
   S-Adenosyl-L-methionine + Precorrin 4 ⇌ S-Adenosyl-homocysteine + H+ + Precorrin 5  (cytosol)

9. precorrin-3B C17-methyltransferase, EC 2.1.1.131
   S-Adenosyl-L-methionine + Cobalt-precorrin 3 ⇌ S-Adenosyl-homocysteine + H+ + Cobalt-precorrin 4  (cytosol)

10. cobalt-precorrin-4 methyltransferase, EC 2.1.1.133
   S-Adenosyl-L-methionine + Cobalt-precorrin 4 ⇌ S-Adenosyl-homocysteine + Cobalt-precorrin 5  (cytosol)

11. rxn07587, EC 2.1.1.195
   S-Adenosyl-homocysteine + H+ + Cobalt-precorrin 6 → S-Adenosyl-L-methionine + Cobalt-precorrin 5B  (cytosol)

12. coproporphyrinogen-III:S-adenosyl-L-methionine, EC 1.3.99.22
   2 S-Adenosyl-L-methionine + CoproporphyrinogenIII ⇌ 2 CO2 + 2 L-Methionine + ProtoporphyrinogenIX + 2 5'-Deoxyadenosine  (cytosol)

13. S-adenosyl-L-methionine:cobalt-factor-II C20-methyltransferase, EC 2.1.1.151
   S-Adenosyl-L-methionine + Cobalt-precorrin 2 ⇌ S-Adenosyl-homocysteine + Cobalt-factor III  (cytosol)

14. rxn07586, EC 3.7.1.12
   H+ + Acetaldehyde + Cobalt-precorrin 5B → H2O + Cobalt-precorrin 5  (cytosol)

15. Precorrin 8X 11,12-methylmutase, EC 5.4.1.2
   H+ + Precorrin 8 ⇌ Hydrogenobyrinate  (cytosol)

16. rxn06887, EC 6.3.5.9
   2 H2O + 2 ATP + 2 L-Glutamine + Hydrogenobyrinate ⇌ 2 ADP + 2 Phosphate + 2 L-Glutamate + 2 H+ + Hydrogenobyrinate diamide  (cytosol)

17. adenosylcobyric acid synthase (glutamine-hydrolysing), EC 6.3.5.10
   4 H2O + 4 ATP + 4 L-Glutamine + Adenosyl cobyrinate diamide ⇌ 4 ADP + 4 Phosphate + 4 L-Glutamate + 4 H+ + Adenosylcobyric acid  (cytosol)

18. L-Glutamate:tRNA(Glu) ligase (AMP-forming), EC 6.1.1.17, 6.1.1.24
   ATP + L-Glutamate + H+ + tRNA-Glu → PPi + AMP + L-Glutamyl-tRNA-Glu  (cytosol)

19. L-glutamate-semialdehyde: NADP+, EC 1.2.1.70
   NADPH + H+ + L-Glutamyl-tRNA-Glu ⇌ NADP + L-Glutamate1-semialdehyde + tRNA-Glu  (cytosol)

20. (S)-4-Amino-5-oxopentanoate 4,5-aminomutase, EC 5.4.3.8
   5-Aminolevulinate ⇌ L-Glutamate1-semialdehyde  (cytosol)

21. rxn06979, EC 6.3.1.-
   2 H2O + 2 ATP + 2 L-Glutamine + Cobyrinate ⇌ 2 ADP + 2 Phosphate + 2 L-Glutamate + 2 H+ + Cob(II)yrinate diamide  (cytosol)

22. cobaltochelatase, EC 6.6.1.2
   H2O + ATP + Co2+ + Hydrogenobyrinate diamide ⇌ ADP + Phosphate + 2 H+ + Cob(II)yrinate diamide  (cytosol)

23. adenosylcobyric acid:(R)-1-aminopropan-2-yl phosphate ligase, EC 6.3.1.10
   ATP + (R)-1-Aminopropan-2-yl phosphate + Adenosylcobyric acid ⇌ ADP + Phosphate + 2 H+ + Adenosyl cobinamide phosphate  (cytosol)

24. Adenosyl cobinamide kinase, EC 2.7.1.156
   ADP + H+ + Adenosyl cobinamide phosphate → ATP + Adenosyl cobinamide  (cytosol)

25. ATP:cobinamide Cobeta-adenosyltransferase, EC 2.5.1.17
   Triphosphate + Adenosyl cobinamide → ATP + Cobinamide  (cytosol)

26. adenosylcobyric acid:(R)-1-aminopropan-2-ol ligase (ADP-forming), EC 6.3.1.10
   ADP + Phosphate + H+ + Adenosyl cobinamide → ATP + 1-Aminopropan-2-ol + Adenosylcobyric acid  (cytosol)

27. Adenosyl cobinamide phosphate guanyltransferase, EC 2.7.7.62
   GTP + H+ + Adenosyl cobinamide phosphate ⇌ PPi + Adenosylcobinamide-GDP  (cytosol)

28. Adenosylcobalamin 5'-phosphate synthase, EC 2.7.8.26
   alpha-Ribazole + Adenosylcobinamide-GDP ⇌ GMP + Calomide  (cytosol)

29. cob(I)alamin adenosyltransferase, EC 2.5.1.17
   ATP + Cbl ⇌ Calomide + Triphosphate  (cytosol)

30. ATP:cob(I)yrinic acid-a,c-diamide Cobeta-adenosyltransferase, EC 2.5.1.17
   Triphosphate + Adenosyl cobyrinate diamide → ATP + Cob(I)yrinate diamide  (cytosol)

31. rxn04413, EC 2.7.1.156
   GDP + H+ + Adenosyl cobinamide phosphate → GTP + Adenosyl cobinamide  (cytosol)

32. Uroporphyrinogen-III carboxy-lyase, EC 4.1.1.37
   4 H+ + UroporphyrinogenIII ⇌ 4 CO2 + CoproporphyrinogenIII  (cytosol)

33. Fe(II):oxygen oxidoreductase, EC 1.16.3.1
   O2 + 4 H+ + 4 Fe2+ → 2 H2O + 4 fe3  (cytosol)

34. Protoporphyrin ferro-lyase, EC 4.99.1.1
   Protoporphyrin + Fe2+ → Heme + 2 H+  (cytosol)

35. alpha-ribazole 5-phosphate phosphatase, EC 3.1.3.73
   H2O + alpha-Ribazole 5'-phosphate → Phosphate + H+ + alpha-Ribazole  (cytosol)

36. Uroporphyrinogen I carboxy-lyase, EC 4.1.1.37
   4 H+ + UroporphyrinogenI ⇌ 4 CO2 + CoproporphyrinogenI  (cytosol)

37. precorrin-6Y:NADP+ oxidoreductase, EC 1.3.1.54
   NADP + Precorrin 6B ⇌ NADPH + H+ + Precorrin 6A  (cytosol)

38. sirohydrochlorin cobalt-lyase, EC 4.99.1.3
   Cobalt-precorrin 2 → 2 H+ + Co2+ + Sirohydrochlorin  (cytosol)

39. precorrin-6A reductase, EC 1.3.1.54
   NADPH + H+ + Cobalt-precorrin 6 ⇌ NADP + Cobalt-precorrin 6B  (cytosol)

40. precorrin-8X methylmutase, EC 5.4.1.2
   Cobalt-precorrin 8 ⇌ Cobyrinate  (cytosol)

41. L-threonine-O-3-phosphate carboxy-lyase, EC 4.1.1.81
   H+ + L-Threonine phosphate → CO2 + (R)-1-Aminopropan-2-yl phosphate  (cytosol)